Protoporphyrin-IX biosynthesis in Idiomarina ramblicola

Class: Porphyrin-containing compound metabolism. Proteins placed by automatic annotation (unreviewed entries).

Sub-pathway: 5-aminolevulinate from L-glutamyl-tRNA(Glu)
Step 1 of 2: glutamyl-tRNA reductase (EC 1.2.1.70). Genes: hemA (CWI78_08150, A0A432YZ30)
  (S)-4-amino-5-oxopentanoate + tRNA(Glu) + NADP(+) = L-glutamyl-tRNA(Glu) + NADPH + H(+) [RHEA:12344]
Step 2 of 2: glutamate-1-semialdehyde 2,1-aminomutase (EC 5.4.3.8). Genes: hemL (CWI78_08730, A0A432YY42)
  (S)-4-amino-5-oxopentanoate = 5-aminolevulinate [RHEA:14265]

Sub-pathway: coproporphyrinogen-III from 5-aminolevulinate
Step 1 of 4: porphobilinogen synthase (EC 4.2.1.24). Genes: CWI78_10940 (A0A432YUM8)
  2 5-aminolevulinate = porphobilinogen + 2 H2O + H(+) [RHEA:24064]
Step 2 of 4: hydroxymethylbilane synthase (EC 2.5.1.61). Genes: hemC (CWI78_12750, A0A432YSU8)
  4 porphobilinogen + H2O = hydroxymethylbilane + 4 NH4(+) [RHEA:13185]
Step 3 of 4: uroporphyrinogen-III synthase (EC 4.2.1.75). Genes: CWI78_12755 (A0A432YT42)
  hydroxymethylbilane = uroporphyrinogen III + H2O [RHEA:18965]
Step 4 of 4: uroporphyrinogen decarboxylase (EC 4.1.1.37). Genes: hemE (CWI78_11230, A0A432YUR7)
  uroporphyrinogen III + 4 H(+) = coproporphyrinogen III + 4 CO2 [RHEA:19865]

Sub-pathway: protoporphyrinogen-IX from coproporphyrinogen-III (AdoMet route)
Step 1 of 1: coproporphyrinogen dehydrogenase (EC 1.3.98.3). Genes: hemN (CWI78_06155, A0A432YZZ1)
  coproporphyrinogen III + 2 S-adenosyl-L-methionine = protoporphyrinogen IX + 2 5'-deoxyadenosine + 2 L-methionine + 2 CO2 [RHEA:15425]

Sub-pathway: protoporphyrinogen-IX from coproporphyrinogen-III (O2 route)
Step 1 of 1: coproporphyrinogen oxidase (EC 1.3.3.3). Genes: hemF (CWI78_06855, A0A432Z0G2)
  coproporphyrinogen III + O2 + 2 H(+) = protoporphyrinogen IX + 2 CO2 + 2 H2O [RHEA:18257]

Sub-pathway: protoporphyrin-IX from protoporphyrinogen-IX
Step 1 of 1. Genes: CWI78_08740 (A0A432YY25)
  protoporphyrinogen IX + 3 A = protoporphyrin IX + 3 AH2 [RHEA:62000]
